(S)-allantoin degradation in Amycolatopsis echigonensis

Class: Nitrogen metabolism. Proteins placed by automatic annotation (unreviewed entries).

Sub-pathway: (S)-ureidoglycolate from allantoate (aminidohydrolase route)
Step 1 of 1: allantoicase (EC 3.5.3.4). Genes: alc (ATK30_1808, A0A2N3WB13)
  allantoate + H2O = (S)-ureidoglycolate + urea [RHEA:11016]
